Protoporphyrin-IX biosynthesis in Leptospira jelokensis

Class: Porphyrin-containing compound metabolism. Proteins placed by automatic annotation (unreviewed entries).

Sub-pathway: 5-aminolevulinate from L-glutamyl-tRNA(Glu)
Step 2 of 2: glutamate-1-semialdehyde 2,1-aminomutase (EC 5.4.3.8). Genes: hemL (EHQ62_04995, A0A4Z1A1I1)
  (S)-4-amino-5-oxopentanoate = 5-aminolevulinate [RHEA:14265]

Sub-pathway: coproporphyrinogen-III from 5-aminolevulinate
Step 1 of 4: porphobilinogen synthase (EC 4.2.1.24). Genes: hemB (EHQ62_05000, A0A4Z0ZUJ4)
  2 5-aminolevulinate = porphobilinogen + 2 H2O + H(+) [RHEA:24064]

Sub-pathway: protoporphyrinogen-IX from coproporphyrinogen-III (AdoMet route)
Step 1 of 1: coproporphyrinogen dehydrogenase (EC 1.3.98.3). Genes: hemN (EHQ62_04985, A0A4Z1A958)
  coproporphyrinogen III + 2 S-adenosyl-L-methionine = protoporphyrinogen IX + 2 5'-deoxyadenosine + 2 L-methionine + 2 CO2 [RHEA:15425]
